L-proline degradation into L-glutamate in Paracoccus aminovorans

Class: Amino-acid degradation. Proteins placed by automatic annotation (unreviewed entries).

Sub-pathway: L-glutamate from L-proline
Step 2 of 2: L-glutamate gamma-semialdehyde dehydrogenase (EC 1.2.1.88); proline dehydrogenase (EC 1.5.5.2). Genes: SAMN04488021_1548 (A0A1I3ETI6)
  L-glutamate 5-semialdehyde + NAD(+) + H2O = L-glutamate + NADH + 2 H(+) [RHEA:30235]
  L-proline + a quinone = (S)-1-pyrroline-5-carboxylate + a quinol + H(+) [RHEA:23784]
